Tetrahydrofolate interconversion in Vreelandella aquamarina

Class: One-carbon metabolism. Proteins placed by automatic annotation (unreviewed entries).

Member: glycine hydroxymethyltransferase (EC 2.1.2.1). Genes: glyA2 (HMEPL2_11690, A0A6F8X9Q2)
  (6R)-5,10-methylene-5,6,7,8-tetrahydrofolate + glycine + H2O = (6S)-5,6,7,8-tetrahydrofolate + L-serine [RHEA:15481]
Member: methylenetetrahydrofolate reductase (NADH) (EC 1.5.1.54); methylenetetrahydrofolate reductase [NAD(P)H] (EC 1.5.1.20). Genes: metF (HMEPL2_25160, A0A1H8N975)
  (6S)-5-methyl-5,6,7,8-tetrahydrofolate + NAD(+) = (6R)-5,10-methylene-5,6,7,8-tetrahydrofolate + NADH + H(+) [RHEA:19821]
Member: methenyltetrahydrofolate cyclohydrolase (EC 3.5.4.9); methylenetetrahydrofolate dehydrogenase (NADP(+)) (EC 1.5.1.5). Genes: folD (HMEPL2_04720, A0A6F8X6X0)
  (6R)-5,10-methenyltetrahydrofolate + H2O = (6R)-10-formyltetrahydrofolate + H(+) [RHEA:23700]
  (6R)-5,10-methylene-5,6,7,8-tetrahydrofolate + NADP(+) = (6R)-5,10-methenyltetrahydrofolate + NADPH [RHEA:22812]
